# Caprolactam degradation - Mergibacter septicus
KEGG pathway msep00930
Organism: Mergibacter septicus (Prokaryotes > Bacteria > other Gammaproteobacteria > Mergibacter)
Genes are placed on KEGG's reference pathway by orthology. The organism may not use every step.
Only part of this genome's gene assignments is listed here.
Class: Metabolism > Xenobiotics biodegradation and metabolism

Reactions:
  5-Carboxy-2-pentenoyl-CoA => (3S)-3-Hydroxyadipyl-CoA. 5-Carboxy-2-pentenoyl-CoA + H2O <=> (3S)-3-Hydroxyadipyl-CoA (R06942, EC 4.2.1.17). Catalysed by 3-hydroxyacyl-CoA dehydrogenase / enoyl-CoA hydratase / 3-hydroxybutyryl-CoA epimerase: CEP49_00190.
  (3S)-3-Hydroxyadipyl-CoA => 3-Oxoadipyl-CoA. (3S)-3-Hydroxyadipyl-CoA + NAD+ <=> 3-Oxoadipyl-CoA + NADH + H+ (R06941, EC 1.1.1.35). Catalysed by 3-hydroxyacyl-CoA dehydrogenase / enoyl-CoA hydratase / 3-hydroxybutyryl-CoA epimerase: CEP49_00190.
